Organism: Brassica rapa
Source: MapMan bin assignment (PLAZA 5.0)

Pathway (17):
BraA01t00050Z BraA01t00087Z BraA01t00458Z BraA01t04444Z BraA03t11716Z BraA03t12642Z BraA04t17289Z BraA04t18834Z BraA05t19503Z BraA05t20991Z BraA05t22888Z BraA06t27090Z BraA07t31868Z BraA08t32466Z BraA08t34783Z BraA09t36659Z BraA09t39717Z

Phenylalanine and tyrosine (16):
BraA02t05057Z, BraA02t05670Z, BraA03t11667Z, BraA03t12716Z, BraA04t17309Z, BraA04t17685Z, BraA05t22788Z, BraA06t24032Z, BraA06t25625Z, BraA06t26921Z, BraA07t30791Z, BraA07t31155Z, BraA08t35242Z, BraA09t36037Z, BraA09t41497Z, BraA10t43905Z

Tryptophan (14):
BraA02t04856Z, BraA02t05423Z, BraA03t09603Z, BraA03t11830Z, BraA03t13559Z, BraA03t14773Z, BraA06t26847Z, BraA08t34625Z, BraA09t35853Z, BraA09t39404Z, BraA09t40215Z, BraA10t43309Z, BraA10t44214Z, BraA10t45103Z

MapMan bin: Amino acid metabolism > biosynthesis > shikimate family
Identifier: 4.1.5
Parent bin: Amino acid metabolism > biosynthesis
Child terms with annotated genes: Amino acid metabolism > biosynthesis > shikimate family > shikimate pathway (17); Amino acid metabolism > biosynthesis > shikimate family > phenylalanine and tyrosine (16); Amino acid metabolism > biosynthesis > shikimate family > tryptophan (14)
